Organism: Avicennia marina
Source: MapMan bin assignment (PLAZA 5.0)

Cytosolic pyrophosphatase (6):
MSTRG.10272, MSTRG.12223, MSTRG.13694, MSTRG.19105, MSTRG.2036, MSTRG.2478

Plastidial pyrophosphatase (2):
MSTRG.16650, MSTRG.5298

Proton-translocating pyrophosphatase (4):
MSTRG.11156 MSTRG.22759 MSTRG.26334 MSTRG.9419

MapMan bin: Multi-process regulation > pyrophosphate homeostasis
Identifier: 27.6
Parent bin: Multi-process regulation
Child terms with annotated genes: Multi-process regulation > pyrophosphate homeostasis > cytosolic pyrophosphatase (6); Multi-process regulation > pyrophosphate homeostasis > plastidial pyrophosphatase (2); Multi-process regulation > pyrophosphate homeostasis > proton-translocating pyrophosphatase (VHP1) (4)
